Pathway: Ascorbate and aldarate metabolism - Neisseria chenwenguii
KEGG pathway nei00053
Organism: Neisseria chenwenguii (Prokaryotes > Bacteria > Betaproteobacteria > Neisseria)
Projected from a reference pathway through KEGG orthologs, so not all of it need apply to this organism.
Class: Metabolism > Carbohydrate metabolism

[Reactions]
- D-Glucuronolactone <=> D-Glucarate. D-Glucuronolactone + NAD+ + 2 H2O <=> D-Glucarate + NADH + H+ (R02957, EC 1.2.1.3). Catalysed by aldehyde dehydrogenase (NAD+): BG910_11380.
- D-Glucarate <=> 5-Dehydro-4-deoxy-D-glucarate. D-Glucarate <=> 5-Dehydro-4-deoxy-D-glucarate + H2O (R02752, EC 4.2.1.40). Catalysed by glucarate dehydratase: gudD (BG910_09865).
- 2,5-Dioxopentanoate <=> 2-Oxoglutarate. 2,5-Dioxopentanoate + NADP+ + H2O <=> 2-Oxoglutarate + NADPH + H+ (R00264, EC 1.2.1.3). Catalysed by aldehyde dehydrogenase (NAD+): BG910_11380.
- 5-Dehydro-4-deoxy-D-glucarate <=> 2-Hydroxy-3-oxopropanoate + Pyruvate. 5-Dehydro-4-deoxy-D-glucarate <=> Pyruvate + 2-Hydroxy-3-oxopropanoate (R02754, EC 4.1.2.20). Catalysed by 2-dehydro-3-deoxyglucarate aldolase: BG910_01845.
- 2-Hydroxy-3-oxopropanoate + Pyruvate <=> 2-Dehydro-3-deoxy-D-glucarate (R03277, EC 4.1.2.20). Catalysed by 2-dehydro-3-deoxyglucarate aldolase: BG910_01845.
- D-Glucarate <=> 2-Dehydro-3-deoxy-D-glucarate. D-Glucarate <=> 2-Dehydro-3-deoxy-D-glucarate + H2O (R08056, EC 4.2.1.40). Catalysed by glucarate dehydratase: gudD.
- D-Galactarate <=> 5-Dehydro-4-deoxy-D-glucarate. D-Galactarate <=> 5-Dehydro-4-deoxy-D-glucarate + H2O (R05608, EC 4.2.1.42). Catalysed by galactarate dehydratase: garD (BG910_05040).
